Organism: Merops nubicus. Proteins placed by automatic annotation (unreviewed entries).

Sub-pathway: orotate from (S)-dihydroorotate (quinone route)
Step 1 of 1: dihydroorotate dehydrogenase (quinone) (EC 1.3.5.2). Genes: N331_06656 (A0A091R8I7)
  (S)-dihydroorotate + a quinone = orotate + a quinol [RHEA:30187]

Pathway: UMP biosynthesis via de novo pathway (pyrimidine metabolism) in Merops nubicus.
